Steroid hormone biosynthesis in Cupriavidus taiwanensis LMG 19424
Subsystem of Path2Models BMID000000140783, a genome-scale metabolic model of Cupriavidus taiwanensis LMG 19424. It holds 14 reactions and 4 genes.
The model assigns no subsystems; reactions are grouped by the KEGG pathway of their KEGG reaction, so a group may be only a fragment of its pathway. Arrows are two-way because the pipeline did not curate directions.

reaction | equation | compartment | EC | gene rule | PMID
MNXR3039_i: 17alpha-Hydroxypregnenolone:NAD+ 3-oxidoreductase | H(+) + NADH(2-) + 17alpha-hydroxyprogesterone ⇌ 17alpha-hydroxypregnenolone + NAD(+) | intracellular | 1.1.1.145, 5.3.3.1 | RALTA_RS17725 | -
MNXR3029_i: Testosterone:NAD+ 17-oxidoreductase | H(+) + NADH(2-) + androstenedione ⇌ testosterone + NAD(+) | intracellular | 1.1.1.239, 1.1.1.51, 1.1.1.62, 1.1.1.63 | RALTA_RS18110 | -
MNXR3038_i: 3beta-Hydroxyandrost-5-en-17-one:NAD+ 3-oxidoreductase/delta5-delta-4 isomerase | H(+) + NADH(2-) + androstenedione ⇌ dehydroepiandrosterone + NAD(+) | intracellular | 1.1.1.145, 5.3.3.1 | RALTA_RS17725 | -
MNXR3033_i: Estradiol-17beta:NAD+ 17-oxidoreductase | H(+) + NADH(2-) + estrone ⇌ 17beta-estradiol + NAD(+) | intracellular | 1.1.1.51, 1.1.1.62 | RALTA_RS18110 | -
MNXR3028_i: Estradiol-17beta:NADP+ 17-oxidoreductase | H(+) + estrone + NADPH ⇌ 17beta-estradiol + NADP(+) | intracellular | 1.1.1.51, 1.1.1.62 | RALTA_RS18110 | -
MNXR24682_i: 19-oxotestosterone,reduced-flavoprotein:oxygen oxidoreductase (aromatizing, formate-forming) | H2O + an oxidized flavoprotein + 17beta-estradiol + formate ⇌ a reduced flavoprotein + 19-oxo-testosterone + dioxygen | intracellular | 1.14.14.1 | MetaCyc_GJNE_237_MONOMER | -
MNXR24680_i: testosterone,reduced-flavoprotein:oxygen 19-oxidoreductase | H2O + an oxidized flavoprotein + 19-hydroxytestosterone ⇌ a reduced flavoprotein + testosterone + dioxygen | intracellular | 1.14.14.1 | MetaCyc_GJNE_237_MONOMER | -
MNXR38046_i: androstenedione,reduced-flavoprotein:oxygen 19-oxidoreductase | H2O + an oxidized flavoprotein + 19-hydroxyandrost-4-ene-3,17-dione ⇌ a reduced flavoprotein + androstenedione + dioxygen | intracellular | 1.14.14.1 | MetaCyc_GJNE_237_MONOMER | -
MNXR24681_i: 19-hydroxytestosterone,reduced-flavoprotein:oxygen 19-oxidoreductase | 2 H2O + an oxidized flavoprotein + 19-oxo-testosterone ⇌ a reduced flavoprotein + 19-hydroxytestosterone + dioxygen | intracellular | 1.14.14.1 | MetaCyc_GJNE_237_MONOMER | -
MNXR38047_i: 19-hydroxyandrostenedione,reduced-flavoprotein:oxygen 19-oxidoreductase | 2 H2O + an oxidized flavoprotein + 3,17-dioxoandrost-4-en-19-al ⇌ a reduced flavoprotein + dioxygen + 19-hydroxyandrost-4-ene-3,17-dione | intracellular | 1.14.14.1 | MetaCyc_GJNE_237_MONOMER | -
MNXR24679_i: 19-oxoandrostenedione,reduced-flavoprotein:oxygen oxidoreductase (aromatizing, formate-forming) | H2O + an oxidized flavoprotein + estrone + formate ⇌ a reduced flavoprotein + 3,17-dioxoandrost-4-en-19-al + dioxygen | intracellular | 1.14.14.1 | MetaCyc_GJNE_237_MONOMER | -
MNXR3030_i: Testosterone:NADP+ 17-oxidoreductase | H(+) + androstenedione + NADPH ⇌ testosterone + NADP(+) | intracellular | 1.1.1.239, 1.1.1.51, 1.1.1.62, 1.1.1.63, 1.1.1.64 | RALTA_RS18110 or MetaCyc_GJNE_3705_MONOMER | -
MNXR5672_i: Androsterone:NADP+ oxidoreductase | H(+) + 5alpha-androstane-3,17-dione + NADPH ⇌ NADP(+) + androsterone | intracellular | 1.1.1.209, 1.1.1.213, 1.1.1.50 | - | -
MNXR3037_i: Pregnenolone:NAD+ 3-oxidoreductase | H(+) + NADH(2-) + progesterone ⇌ pregnenolone + NAD(+) | intracellular | 1.1.1.145, 1.1.1.51, 5.3.3.1 | RALTA_RS17725 | -

Genes: RALTA_RS18110, MetaCyc_GJNE_3705_MONOMER, RALTA_RS17725, MetaCyc_GJNE_237_MONOMER